Pathway: Ascorbate and aldarate metabolism - Nocardioides panacis
KEGG pathway nps00053
Organism: Nocardioides panacis (Prokaryotes > Bacteria > Actinomycetota > Nocardioides)
Projected from a reference pathway through KEGG orthologs, so not all of it need apply to this organism.
Class: Metabolism > Carbohydrate metabolism

Reactions:
- UDP-glucose => UDP-glucuronate. UDP-glucose + H2O + 2 NAD+ <=> UDP-glucuronate + 2 NADH + 2 H+ (R00286, EC 1.1.1.22). Catalysed by UDPglucose 6-dehydrogenase: KRR39_22640.
- L-Ribulose 5-phosphate <=> D-Xylulose 5-phosphate (R05850, EC 5.1.3.4). Catalysed by L-ribulose-5-phosphate 4-epimerase: KRR39_19020.
- D-Galacturonate => D-Galactaro-1,5-lactone. D-Galacturonate + NAD+ <=> D-Galactaro-1,5-lactone + NADH + H+ (R10841, EC 1.1.1.203). Catalysed by uronate dehydrogenase: KRR39_14875.
